MapMan bin: Cell wall organisation > hemicellulose > xyloglucan > modification and degradation > xyloglucan O-acetyltransferase (AXY9)
Species: Solanum lycopersicum
Database: MapMan bin assignment (PLAZA 5.0)
Identifier: 21.2.1.2.1
Parent bin: Cell wall organisation > hemicellulose > xyloglucan > modification and degradation

Genes assigned to this bin (2):
- LOC101257636 (protein ALTERED XYLOGLUCAN 9)
- Solyc02g081230.4
